Organism: Amycolatopsis sacchari. Proteins placed by automatic annotation (unreviewed entries).

Sub-pathway: IMP from 5-formamido-1-(5-phospho-D-ribosyl)imidazole-4-carboxamide
Step 1 of 1: IMP cyclohydrolase (EC 3.5.4.10); phosphoribosylaminoimidazolecarboxamide formyltransferase (EC 2.1.2.3). Genes: purH (SAMN05421835_10390, A0A1I3NNQ0)
  IMP + H2O = 5-formamido-1-(5-phospho-D-ribosyl)imidazole-4-carboxamide [RHEA:18445]
  (6R)-10-formyltetrahydrofolate + 5-amino-1-(5-phospho-beta-D-ribosyl)imidazole-4-carboxamide = 5-formamido-1-(5-phospho-D-ribosyl)imidazole-4-carboxamide + (6S)-5,6,7,8-tetrahydrofolate [RHEA:22192]

Sub-pathway: N(1)-(5-phospho-D-ribosyl)glycinamide from 5-phospho-alpha-D-ribose 1-diphosphate
Step 1 of 2: amidophosphoribosyltransferase (EC 2.4.2.14). Genes: purF (SAMN05421835_10615, A0A1I3RYG3)
  5-phospho-beta-D-ribosylamine + L-glutamate + diphosphate = 5-phospho-alpha-D-ribose 1-diphosphate + L-glutamine + H2O [RHEA:14905]
Step 2 of 2: phosphoribosylamine--glycine ligase (EC 6.3.4.13). Genes: purD (SAMN05421835_10822, A0A1I3TSE6)
  5-phospho-beta-D-ribosylamine + glycine + ATP = N(1)-(5-phospho-beta-D-ribosyl)glycinamide + ADP + phosphate + H(+) [RHEA:17453]

Sub-pathway: N(2)-formyl-N(1)-(5-phospho-D-ribosyl)glycinamide from N(1)-(5-phospho-D-ribosyl)glycinamide (10-formyl THF route)
Step 1 of 1: phosphoribosylglycinamide formyltransferase 1 (EC 2.1.2.2). Genes: purN (SAMN05421835_10391, A0A1I3NNU2)
  N(1)-(5-phospho-beta-D-ribosyl)glycinamide + (6R)-10-formyltetrahydrofolate = N(2)-formyl-N(1)-(5-phospho-beta-D-ribosyl)glycinamide + (6S)-5,6,7,8-tetrahydrofolate + H(+) [RHEA:15053]

Sub-pathway: 5-amino-1-(5-phospho-D-ribosyl)imidazole from N(2)-formyl-N(1)-(5-phospho-D-ribosyl)glycinamide
Step 1 of 2: phosphoribosylformylglycinamidine synthase (EC 6.3.5.3). Genes: purL (SAMN05421835_1063, A0A1I3RVF1), purS (SAMN05421835_1603, A0A1I4DTH4)
  N(2)-formyl-N(1)-(5-phospho-beta-D-ribosyl)glycinamide + L-glutamine + ATP + H2O = 2-formamido-N(1)-(5-O-phospho-beta-D-ribosyl)acetamidine + L-glutamate + ADP + phosphate + H(+) [RHEA:17129]
Step 1 of 2: phosphoribosylformylglycinamidine synthase (EC 6.3.5.3); glutaminase (EC 3.5.1.2). Genes: purQ (SAMN05421835_1602, A0A1I4DVK0)
  N(2)-formyl-N(1)-(5-phospho-beta-D-ribosyl)glycinamide + L-glutamine + ATP + H2O = 2-formamido-N(1)-(5-O-phospho-beta-D-ribosyl)acetamidine + L-glutamate + ADP + phosphate + H(+) [RHEA:17129]
  L-glutamine + H2O = L-glutamate + NH4(+) [RHEA:15889]
Step 2 of 2: phosphoribosylformylglycinamidine cyclo-ligase (EC 6.3.3.1). Genes: purM (SAMN05421835_10616, A0A1I3RYN0)
  2-formamido-N(1)-(5-O-phospho-beta-D-ribosyl)acetamidine + ATP = 5-amino-1-(5-phospho-beta-D-ribosyl)imidazole + ADP + phosphate + H(+) [RHEA:23032]

Sub-pathway: 5-amino-1-(5-phospho-D-ribosyl)imidazole-4-carboxylate from 5-amino-1-(5-phospho-D-ribosyl)imidazole (N5-CAIR route)
Step 1 of 2: 5-(carboxyamino)imidazole ribonucleotide synthase (EC 6.3.4.18). Genes: purK (SAMN05421835_12810, A0A1I4BEN8)
  5-amino-1-(5-phospho-beta-D-ribosyl)imidazole + hydrogencarbonate + ATP = 5-carboxyamino-1-(5-phospho-D-ribosyl)imidazole + ADP + phosphate + 2 H(+) [RHEA:19317]
Step 2 of 2: 5-(carboxyamino)imidazole ribonucleotide mutase (EC 5.4.99.18). Genes: purE (SAMN05421835_1289, A0A1I4BCR8)
  5-carboxyamino-1-(5-phospho-D-ribosyl)imidazole + H(+) = 5-amino-1-(5-phospho-D-ribosyl)imidazole-4-carboxylate [RHEA:13193]

Sub-pathway: 5-amino-1-(5-phospho-D-ribosyl)imidazole-4-carboxamide from 5-amino-1-(5-phospho-D-ribosyl)imidazole-4-carboxylate
Step 1 of 2: phosphoribosylaminoimidazolesuccinocarboxamide synthase (EC 6.3.2.6). Genes: purC (SAMN05421835_1478, A0A1I4DLK5)
  5-amino-1-(5-phospho-D-ribosyl)imidazole-4-carboxylate + L-aspartate + ATP = (2S)-2-[5-amino-1-(5-phospho-beta-D-ribosyl)imidazole-4-carboxamido]succinate + ADP + phosphate + 2 H(+) [RHEA:22628]
Step 2 of 2: adenylosuccinate lyase (EC 4.3.2.2). Genes: SAMN05421835_1085 (A0A1I3TQK9)
  (2S)-2-[5-amino-1-(5-phospho-beta-D-ribosyl)imidazole-4-carboxamido]succinate = 5-amino-1-(5-phospho-beta-D-ribosyl)imidazole-4-carboxamide + fumarate [RHEA:23920]
  N(6)-(1,2-dicarboxyethyl)-AMP = fumarate + AMP [RHEA:16853]

Sub-pathway: formate from 10-formyl-5,6,7,8-tetrahydrofolate
Step 1 of 1: formyltetrahydrofolate deformylase (EC 3.5.1.10). Genes: purU (SAMN05421835_111109, A0A1I3VMR5), purU (SAMN05421835_12435, A0A1I4AIB7), purU (SAMN05421835_1361, A0A1I4CNL4)
  (6R)-10-formyltetrahydrofolate + H2O = (6S)-5,6,7,8-tetrahydrofolate + formate + H(+) [RHEA:19833]

Pathway: IMP biosynthesis via de novo pathway (purine metabolism) in Amycolatopsis sacchari.
